# Vesicle trafficking > Golgi-ER retrograde trafficking > protein cargo receptor activities > cargo receptor (ERV-B)

Organism: Solanum lycopersicum
Source: MapMan bin assignment (PLAZA 5.0)

Genes assigned to this bin (2):
- LOC101249102 (uncharacterized LOC101249102)
- Solyc12g006310.2

Identifier: 22.2.2.2
Parent bin: Vesicle trafficking > Golgi-ER retrograde trafficking > protein cargo receptor activities
